Organism: Streptococcus halitosis. Proteins placed by automatic annotation (unreviewed entries).

Sub-pathway: S-methyl-5-thio-alpha-D-ribose 1-phosphate from S-methyl-5'-thioadenosine (hydrolase route)
Step 1 of 2: adenosylhomocysteine nucleosidase (EC 3.2.2.9). Genes: DB729_006140 (A0A3R8LW75)
  5'-deoxyadenosine + H2O = 5-deoxy-D-ribose + adenine [RHEA:29859]

Pathway: L-methionine biosynthesis via salvage pathway (amino-acid biosynthesis) in Streptococcus halitosis.
